DNA replication in Corvus moneduloides

Class: Genetic information processing. Proteins placed by automatic annotation (unreviewed entries).

Member: ribonucleoside-diphosphate reductase (EC 1.17.4.1). Genes: RRM1 (A0A8C3D3T4)
  a 2'-deoxyribonucleoside 5'-diphosphate + [thioredoxin]-disulfide + H2O = a ribonucleoside 5'-diphosphate + [thioredoxin]-dithiol [RHEA:23252]
